Organism: Utricularia gibba
Source: MapMan bin assignment (PLAZA 5.0)

Mitochondrial dicarboxylate transporter (2):
unitig_62.g23535, unitig_52.g17520

ATP-dependent lyase heterodimer (2):
unitig_26.g10628, unitig_8.g3148

Cytosolic NAD-dependent malate dehydrogenase (2):
unitig_32.g10842, unitig_748.g8309

Cytosolic NADP-dependent malic enzyme (2):
unitig_26.g8969, unitig_32.g11027

MPC pyruvate carrier complex (3):
unitig_21.g20238, unitig_747.g21749, unitig_85.g27307

MapMan bin: Lipid metabolism > fatty acid biosynthesis > citrate shuttle
Identifier: 5.1.1
Parent bin: Lipid metabolism > fatty acid biosynthesis
Child terms with annotated genes: Lipid metabolism > fatty acid biosynthesis > citrate shuttle > mitochondrial dicarboxylate transporter (2); Lipid metabolism > fatty acid biosynthesis > citrate shuttle > ATP-dependent citrate lyase heterodimer (2); Lipid metabolism > fatty acid biosynthesis > citrate shuttle > cytosolic NAD-dependent malate dehydrogenase (2); Lipid metabolism > fatty acid biosynthesis > citrate shuttle > cytosolic NADP-dependent malic enzyme (2); Lipid metabolism > fatty acid biosynthesis > citrate shuttle > MPC pyruvate carrier complex (3)
